Organism: Miscanthus sinensis
Source: MapMan bin assignment (PLAZA 5.0)

Bifunctional molybdopterin adenylyltransferase and molybdenumtransferase (2):
Misin12G260200 Misin11G262800

MapMan bin: Coenzyme metabolism > molybdenum cofactor biosynthesis > molybdenum ion insertion
Identifier: 7.1.3
Parent bin: Coenzyme metabolism > molybdenum cofactor biosynthesis
Child terms with annotated genes: Coenzyme metabolism > molybdenum cofactor biosynthesis > molybdenum ion insertion > bifunctional molybdopterin adenylyltransferase and molybdenumtransferase (CNX1) (2)
